Ubiquinone biosynthesis in Spizella passerina

Class: Cofactor biosynthesis. Proteins placed by automatic annotation (unreviewed entries).

Member: 4-hydroxybenzoate polyprenyltransferase (EC 2.5.1.39). Genes: Ubiad1 (SPIPAS_R03235, A0A852JW09)
  all-trans-decaprenyl diphosphate + 4-hydroxybenzoate = 4-hydroxy-3-(all-trans-decaprenyl)benzoate + diphosphate [RHEA:44564]
  menadiol + (2E,6E,10E)-geranylgeranyl diphosphate = menaquinol-4 + diphosphate [RHEA:74083]
Other members. Genes: Coq9 (SPIPAS_R04912, A0A852JHR3)
